GDP-L-fucose biosynthesis via de novo pathway in Psittacicella hinzii

Class: Nucleotide-sugar biosynthesis. Proteins placed by automatic annotation (unreviewed entries).

Sub-pathway: GDP-L-fucose from GDP-alpha-D-mannose
Step 2 of 2: GDP-L-fucose synthase (EC 1.1.1.271). Genes: fcl (CKF54_05330, A0A3A1Y1B4), fcl (CKF58_06525, A0A3A1YDF0)
  GDP-beta-L-fucose + NADP(+) = GDP-4-dehydro-alpha-D-rhamnose + NADPH + H(+) [RHEA:18885]
